Protein processing in endoplasmic reticulum - Phlebotomus papatasi
KEGG pathway ppap04141
Organism: Phlebotomus papatasi (Eukaryotes > Animals > Insects > Diptera)
Genes are placed on KEGG's reference pathway by orthology. The organism may not use every step.
Class: Genetic Information Processing > Folding, sorting and degradation

The endoplasmic reticulum (ER) is a subcellular organelle where proteins are folded with the help of lumenal chaperones. Newly synthesized peptides enter the ER via the sec61 pore and are glycosylated. Correctly folded proteins are packaged into transport vesicles that shuttle them to the Golgi complex. Misfolded proteins are retained within the ER lumen in complex with molecular chaperones. Proteins that are terminally misfolded bind to BiP and are directed toward degradation through the proteasome in a process called ER-associated degradation (ERAD). Accumulation of misfolded proteins in the ER causes ER stress and activates a signaling pathway called the unfolded protein response (UPR). In certain severe situations, however, the protective mechanisms activated by the UPR are not sufficient to restore normal ER function and cells die by apoptosis.

Interactions and regulation (reference wiring, genes placed by orthology):
* Sec13 binds Sec23/Sec24AB/Sec24CD and Sar1.
* 129807876 [PREB] activates Sar1.
* Ero1L activates Pdi group (Pdi, CaBP1, wbl, prtp).
* 129804262 [BCAP31] binds the complex of l(1)G0320 group (l(1)G0320, SsRbeta, Tapdelta, 129805365 [SSR3]) + Sec61alpha/Sec61beta.
* Svip inhibits Gint3 group (Gint3, p47, 129804867 [UBXN1_4], 129805474 [UBXN1_4]) and Npl4.
* Svip binds TER94.
* Gint3 group binds TER94.
* Npl4 binds TER94 and Ufd1-like.
* 129810240 [EIF2AK3] activates eIF2alpha by phosphorylation.
* eIF2alpha activates crc.
* wfs1 inhibits Atf6.
* Ask1 activates hep.
* hep activates bsk.

Genes:
* Ube2g1 (129797907): ubiquitin-conjugating enzyme E2 G1 [K10575; EC 2.3.2.23]
* Uggt (129797958): UDP-glucose:glycoprotein glucosyltransferase [K11718; EC 2.4.1.-]
* sip3 (129798190): E3 ubiquitin-protein ligase synoviolin [K10601; EC 2.3.2.27]
* 129798266: heat shock 70kDa protein 1/6/8 [K03283]
* Der-1 (129798351): Derlin-1 [K11519]
* Tapdelta (129798380): translocon-associated protein subunit delta [K04571]
* Ufd1-like (129798539): ubiquitin fusion degradation protein 1 [K14016]
* Sec23 (129798626): protein transport protein SEC23 [K14006]
* GCS2beta (129798651): protein kinase C substrate 80K-H [K08288]
* 129798662: crystallin, alpha B [K09542]
* 129798714: lectin, mannose-binding 2 [K10082]
* eff (129798723): ubiquitin-conjugating enzyme E2 D [K06689; EC 2.3.2.23]
* Ubqn (129798759): ubiquilin [K04523]
* wbl (129798768): endoplasmic reticulum protein 29 [K09586]
* wfs1 (129798954): wolfamin [K14020]
* Sec13 (129798965): protein transport protein SEC13 [K14004]
* Ero1L (129799215): ERO1-like protein alpha [K10950; EC 1.8.4.-]
* Stt3B (129799442): dolichyl-diphosphooligosaccharide---protein glycosyltransferase [K07151; EC 2.4.99.18]
* 129799451: calreticulin [K08057]
* Ask1 (129799546): mitogen-activated protein kinase kinase kinase 15 isoform X1 [K04426; EC 2.7.11.25]
* Gp93 (129799612): heat shock protein 90kDa beta [K09487]
* Ost48 (129799622): dolichyl-diphosphooligosaccharide---protein glycosyltransferase subunit DDOST/WBP1 [K12670]
* 129799762: crystallin, alpha B [K09542]
* 129799900: DnaJ homolog subfamily A member 1 [K09502]
* 129799905: mannosyl-oligosaccharide alpha-1,2-mannosidase [K01230; EC 3.2.1.113]
* Npl4 (129799995): nuclear protein localization protein 4 [K14015]
* Hsc70-3 (129800025): endoplasmic reticulum chaperone BiP [K09490; EC 5.6.1.10]
* park (129800331): parkin [K04556; EC 2.3.2.31]
* GCS1 (129800498): mannosyl-oligosaccharide glucosidase [K01228; EC 3.2.1.106]
* kud (129800652): transmembrane protein 258 [K26502]
* 129800667: E3 ubiquitin-protein ligase MARCH6 [K10661; EC 2.3.2.27]
* hep (129800715): dual specificity mitogen-activated protein kinase kinase hemipterous [K04431; EC 2.7.12.2]
* Hsp83 (129800735): molecular chaperone HtpG [K04079]
* Pngl (129800818): peptide-N4-(N-acetyl-beta-glucosaminyl)asparagine amidase [K01456; EC 3.5.1.52]
* SsRbeta (129800836): translocon-associated protein subunit beta [K13250]
* alpha-Man-Ib (129800900): endoplasmic reticulum Man9GlcNAc2 1,2-alpha-mannosidase [K23741; EC 3.2.1.209]
* Sec24AB (129801358): protein transport protein SEC24 [K14007]
* Sec24CD (129801459): protein transport protein SEC24 [K14007]
* 129801681: E3 ubiquitin-protein ligase AMFR [K10636; EC 2.3.2.36]
* Dad1 (129801985): dolichyl-diphosphooligosaccharide---protein glycosyltransferase subunit DAD1/OST2 [K12668]
* Sec61beta (129802073): protein transport protein SEC61 subunit beta [K09481]
* p47 (129802449): UBX domain-containing protein 1 [K14012]
* eIF2alpha (129802674): translation initiation factor 2 subunit 1 [K03237]
* Pdi (129802709): protein disulfide-isomerase A1 [K09580; EC 5.3.4.1]
* 129802884: DnaJ homolog subfamily A member 1 [K09502]
* 129803282: oligosaccharyltransferase complex subunit OSTC [K26501]
* Hrd3 (129803311): SEL1 protein [K14026]
* S1P (129803337): membrane-bound transcription factor site-1 protease [K08653; EC 3.4.21.112]
* S2P (129803464): S2P endopeptidase [K07765; EC 3.4.24.85]
* Ostgamma (129803802): dolichyl-diphosphooligosaccharide---protein glycosyltransferase subunit MAGT1/TUSC3 [K19478]
* Xbp1 (129803829): X box-binding protein 1 [K09027]
* Yod1 (129803960): ubiquitin thioesterase OTU1 [K13719; EC 3.1.2.-]
* 129804007: heat shock 70kDa protein 1/6/8 [K03283]
* Hsc70Cb (129804047): heat shock protein 110kDa [K09485]
* ergic53 (129804256): lectin, mannose-binding 1 [K10080]
* 129804262: B-cell receptor-associated protein 31 [K14009]
* Atf6 (129804278): cyclic AMP-dependent transcription factor ATF-6 alpha [K09054]
* 129804559: protein disulfide-isomerase A3 [K08056; EC 5.3.4.1]
* TER94 (129804578): transitional endoplasmic reticulum ATPase [K13525]
* 129804790: E3 ubiquitin-protein ligase RNF5/185 [K10666; EC 2.3.2.27]
* 129804867: UBX domain-containing protein 1/4 [K24348]
* Cul1 (129804889): cullin 1 [K03347]
* OstDelta (129804897): dolichyl-diphosphooligosaccharide---protein glycosyltransferase subunit 2 (ribophorin II) [K12667]
* 129805365: translocon-associated protein subunit gamma [K13251]
* 129805474: UBX domain-containing protein 1/4 [K24348]
* Sec63 (129805494): translocation protein SEC63 [K09540]
* 129805499: DnaJ homolog subfamily C member 1 [K09521]
* Edem1 (129805592): ER degradation enhancer, mannosidase alpha-like 2 [K10085]
* 129805610: DnaJ homolog subfamily A member 2 [K09503]
* Der-2 (129805743): Derlin-2/3 [K13989]
* 129805788: hsp70-interacting protein [K09562]
* 129805869: calnexin [K08054]
* CaBP1 (129806042): protein disulfide-isomerase A6 [K09584; EC 5.3.4.1]
* crc (129806044): cyclic AMP-dependent transcription factor ATF-4 [K04374]
* Ubc7 (129806109): ubiquitin-conjugating enzyme E2 G2 [K04555; EC 2.3.2.23]
* Hsc70-2 (129806214): heat shock 70kDa protein 1/6/8 [K03283]
* bsk (129806315): stress-activated protein kinase JNK isoform X1 [K04440; EC 2.7.11.24]
* Plap (129806336): phospholipase A-2-activating protein [K14018]
* STUB1 (129806501): STIP1 homology and U-box containing protein 1 [K09561; EC 2.3.2.27]
* 129806548: DnaJ homolog subfamily B member 12 [K09518]
* prtp (129806550): thioredoxin domain-containing protein 5 [K13984; EC 5.3.4.1]
* 129806561: ubiquitin-conjugating enzyme E2 J2 [K04554; EC 2.3.2.23]
* GCS2alpha (129806569): mannosyl-oligosaccharide alpha-1,3-glucosidase [K05546; EC 3.2.1.207]
* Stt3A (129806572): dolichyl-diphosphooligosaccharide---protein glycosyltransferase [K07151; EC 2.4.99.18]
* Trp1 (129806636): translocation protein SEC62 [K12275]
* Roc1a (129806647): E3 ubiquitin-protein ligase RBX1 [K03868; EC 2.3.2.32]
* 129806656: endoplasmic reticulum lectin 1 [K14008]
* 129806659: heat shock 70kDa protein 1/6/8 [K03283]
* Svip (129806743): small VCP/p97-interacting protein [K14014]
* 129806856: dolichyl-diphosphooligosaccharide---protein glycosyltransferase subunit 1 (ribophorin I) [K12666]
* TRAM (129806929): translocating chain-associated membrane protein 1 [K14010]
* Ube4B (129807032): ubiquitin conjugation factor E4 B [K10597; EC 2.3.2.27]
* l(1)G0320 (129807462): translocon-associated protein subunit alpha [K13249]
* Sec61alpha (129807655): protein transport protein SEC61 subunit alpha [K10956]
* alt (129807666): ribosome-binding protein 1 [K14000]
* 129807876: prolactin regulatory element-binding protein [K14003]
* shv (129808252): DnaJ homolog subfamily B member 11 [K09517]
* Rad23 (129808757): UV excision repair protein RAD23 [K10839]
* SkpA (129809047): S-phase kinase-associated protein 1 [K03094]
* 129809369: DnaJ homolog subfamily C member 3 [K09523]
* 129809465: DnaJ homolog subfamily C member 3 [K09523]
* 129809522: DnaJ homolog subfamily B member 12 [K09518]
* Grp170 (129809594): hypoxia up-regulated 1 [K09486]
* Sil1 (129809601): nucleotide exchange factor SIL1 [K14001]
* Edem2 (129809706): ER degradation enhancer, mannosidase alpha-like 3 [K10086]
* 129809814: DnaJ homolog subfamily B member 12 [K09518]
* Sar1 (129809920): GTP-binding protein SAR1 [K07953; EC 3.6.5.-]
* Gint3 (129810071): UBX domain-containing protein 6 [K14011]
* 129810240: eukaryotic translation initiation factor 2-alpha kinase-like [K08860; EC 2.7.11.1]

Compounds on the reference map, across all species:
Calcium cation; (Glc)3 (GlcNAc)2 (Man)9 (Asn)1; (Glc)1 (GlcNAc)2 (Man)9 (Asn)1; (GlcNAc)2 (Man)9 (Asn)1; (GlcNAc)2 (Man)5 (Asn)1; (GlcNAc)2 (Man)8 (Asn)1

Related pathways:
* N-Glycan biosynthesis; Proteasome; Protein export
